Organism: Komagataeibacter europaeus. Proteins placed by automatic annotation (unreviewed entries).

Sub-pathway: XMP from IMP
Step 1 of 1: IMP dehydrogenase (EC 1.1.1.205). Genes: guaB (KOEU_28780, A0A0M0EEG8)
  IMP + NAD(+) + H2O = XMP + NADH + H(+) [RHEA:11708]

Pathway: XMP biosynthesis via de novo pathway (purine metabolism) in Komagataeibacter europaeus.
